Pathway: Regulation of actin cytoskeleton - Apteryx rowi (Okarito brown kiwi)
KEGG pathway arow04810
Organism: Apteryx rowi (Okarito brown kiwi) (Eukaryotes > Animals > Birds > Palaeognathae)
The steps and any description are KEGG's general ones. This genome's genes are matched to them by orthology.
Class: Cellular Processes > Cell motility

Interactions and regulation (reference wiring, genes placed by orthology)
* Key: -> activation, -| inhibition, => induced expression, =| repressed expression, --- binding, -+- dissociation, ..> indirect effect, -/- lost interaction, ... state change.
* 1-Acyl-sn-glycerol 3-phosphate -> LPAR1 group (LPAR1, LPAR2, LPAR4, LPAR5, 112968785 [LPAR1])
* LPAR1 group -> GNA12/GNA13
* GNA12/GNA13 -> ARHGEF1/ARHGEF12
* ARHGEF1/ARHGEF12 -> RHOA
* RHOA -> ROCK1/ROCK2; DIAPH1/DIAPH2
* RHOA -| RAC1/RAC2/RAC3
* RAC1/RAC2/RAC3 -> IQGAP1/IQGAP3/IQGAP2; BAIAP2; PAK1 group (PAK1, PAK2, PAK3, PAK4, PAK5, PAK6)
* RAC1/RAC2/RAC3 -| the complex of ABI2 + NCKAP1L/NCKAP1 + CYFIP2/CYFIP1
* PAK1 group phosphorylates ARHGEF6/ARHGEF7 and LIMK1/LIMK2
* PAK1 group -| MYLK2/MYLK (phosphorylation)
* ARHGEF6/ARHGEF7 -> GIT1; RAC1/RAC2/RAC3
* ARHGEF6/ARHGEF7 -| ARHGEF1/ARHGEF12
* GIT1 -| PXN
* MYLK2/MYLK phosphorylates MYL2 group (MYL2, MYL5, MYL7, MYL9, MYL10, 112968356 [MYL12], 112968357 [MYL12], 112961581 [MYLPF])
* LIMK1/LIMK2 -| CFL2 (phosphorylation)
* the complex of ABI2 + NCKAP1L/NCKAP1 + CYFIP2/CYFIP1 -| the complex of WASF1 + BRK1
* the complex of WASF1 + BRK1 -> ACTR2 group (ACTR2, ACTR3, ACTR3B, ARPC1A, ARPC1B, ARPC2, ARPC3, ARPC4, ARPC5, ARPC5L)
* BAIAP2 -> WASF2
* WASF2 -> ACTR2 group
* ROCK1/ROCK2 -> MYL2 group
* ROCK1/ROCK2 phosphorylates SLC9A1, PIP5K1B group (PIP5K1B, PIP5K1C, PIP5K1A, PIP4K2B, PIP4K2A, PIP4K2C, PIKFYVE) and LIMK1/LIMK2
* ROCK1/ROCK2 -| PPP1CA group (PPP1CA, PPP1CC, PPP1CB, PPP1R12A, PPP1R12B) (phosphorylation)
* PIP5K1B group is linked to VCL and ACTN4/ACTN1 via 1-Phosphatidyl-D-myo-inositol 4,5-bisphosphate/1-Phosphatidyl-1D-myo-inositol 3,4-bisphosphate
* SLC9A1 -> EZR/RDX/MSN
* PPP1CA group -| MYL2 group (dephosphorylation)
* DIAPH1/DIAPH2 -> PFN2/PFN3/PFN4
* CXCL12 -> CXCR4
* CXCR4 -> GNA12/GNA13
* F2 -> F2R
* F2R -> GNA12/GNA13
* INS -> INSRR group (INSRR, EGFR, FGFR1, FGFR2, FGFR3, FGFR4, PDGFRA, PDGFRB)
* INSRR group -> SOS2/SOS1
* SOS2/SOS1 -> HRAS group (HRAS, KRAS, NRAS, RRAS2, MRAS, 112964650 [KRAS])
* HRAS group -> BRAF/RAF1/MOS; PIK3CA group (PIK3CA, PIK3CD, PIK3CB, PIK3R1, PIK3R2, 112976037 [PIK3R1_2_3]); ARHGEF6
* BRAF/RAF1/MOS phosphorylates MAP2K1/MAP2K2
* MAP2K1/MAP2K2 phosphorylates MAPK1
* MAPK1 -| ROCK1/ROCK2 (phosphorylation)
* ARHGEF6 -> RAC1/RAC2/RAC3
* EGF group (EGF, FGF1, FGF2, FGF18, FGF9, FGF16, FGF10, FGF6, FGF3, FGF20, FGF5, FGF17, FGF8, FGF7, FGF19, FGF23, PDGFA, PDGFB, PDGFD, PDGFC) -> INSRR group
* FN1 -> ITGA1 group (ITGA1, ITGA2, ITGA2B, ITGA3, ITGA4, ITGA6, ITGA8, ITGA9, ITGA10, ITGA11, ITGAV, ITGAE, ITGB1, ITGB2, ITGB3, ITGB4, ITGB5, ITGB6, ITGB8)
* ITGA1 group -> SRC; the complex of CRKL/CRK + BCAR1 + PTK2
* SRC phosphorylates ARHGAP35
* ARHGAP35 -| RHOA
* the complex of CRKL/CRK + BCAR1 + PTK2 -> DOCK1
* DOCK1 -> RAC1/RAC2/RAC3
* Acetylcholine -> BDKRB1 group (BDKRB1, BDKRB2, CHRM2, CHRM3, CHRM4, CHRM5)
* BDKRB1 group -> GNG12
* GNG12 -> FGD3; PAK1 group
* FGD3 -> CDC42
* CDC42 -> PAK1 group; IQGAP1/IQGAP3/IQGAP2; DIAPH3; WASL
* DIAPH3 -> BAIAP2
* BAIAP2 -> ENAH
* WASL -> ACTR2 group
* KNG1 -> BDKRB1 group
* C5 group (C5, C6, C7, C8A, C8B, C8G, C9) -> AKT1/AKT2/AKT3
* AKT1/AKT2/AKT3 -> RGCC/112969162 [RGCC] (phosphorylation)
* RGCC/112969162 [RGCC] -> RHOA
* VAV2 group (VAV2, VAV3, VAV1, TIAM1) is linked to PIK3CA group via Phosphatidylinositol-3,4,5-trisphosphate
* VAV2 group -> RAC1/RAC2/RAC3
* APC2/APC -> SPATA13
* SPATA13 -> RAC1/RAC2/RAC3
* ACTG1/ACTB/112967343 [ACTB_G1] --- ACTR2 group
* ACTG1/ACTB/112967343 [ACTB_G1] --- CFL2; PFN2/PFN3/PFN4; TMSB4X/112964779 [TMSB4]
* SSH2/SSH3/SSH1 dephosphorylates CFL2
* MYH10/MYH11/MYH9 --- ACTG1/ACTB/112967343 [ACTB_G1]; MYL2 group
* VCL is linked to PIP5K1B group via 1-Phosphatidyl-D-myo-inositol 4,5-bisphosphate/1-Phosphatidyl-1D-myo-inositol 3,4-bisphosphate
* PIP5K1B group -| GSN/SCIN

Genes
* LPAR1 (112964001): lysophosphatidic acid receptor 1 [K04289]
* 112968785: lysophosphatidic acid receptor 1-B-like [K04289]
* LPAR2 (112976952): lysophosphatidic acid receptor 2 isoform X1 [K04291]
* LPAR4 (112966257): lysophosphatidic acid receptor 4 [K04275]
* LPAR5 (112977665): lysophosphatidic acid receptor 5 [K08390]
* CXCL12 (112971443): stromal cell-derived factor 1 [K10031]
* CXCR4 (112977106): C-X-C chemokine receptor type 4 [K04189]
* F2 (112973932): prothrombin [K01313; EC 3.4.21.5]
* F2R (112967057): proteinase-activated receptor 1 [K03914]
* INS (112972450): insulin [K04526]
* EGF (112972475): pro-epidermal growth factor [K04357]
* FGF1 (112964827): fibroblast growth factor 1 isoform X1 [K18496]
* FGF2 (112973481): fibroblast growth factor 2 [K18497]
* FGF18 (112963859): fibroblast growth factor 18 [K04358]
* FGF9 (112969919): fibroblast growth factor 9 [K04358]
* FGF16 (112975802): fibroblast growth factor 16 [K04358]
* FGF10 (112964634): fibroblast growth factor 10 [K04358]
* FGF6 (112971505): fibroblast growth factor 6 [K04358]
* FGF3 (112977243): fibroblast growth factor 3 [K04358]
* FGF20 (112972100): fibroblast growth factor 20 [K04358]
* FGF5 (112973584): fibroblast growth factor 5 [K04358]
* FGF17 (112973681): fibroblast growth factor 17 isoform X1 [K04358]
* FGF8 (112967892): fibroblast growth factor 8 isoform X1 [K04358]
* FGF7 (112963507): fibroblast growth factor 7 [K04358]
* FGF19 (112977244): fibroblast growth factor 19 [K22603]
* FGF23 (112971498): fibroblast growth factor 23 [K22428]
* PDGFA (112974232): platelet-derived growth factor subunit A [K04359]
* PDGFB (112965741): platelet-derived growth factor subunit B [K17386]
* PDGFD (112976560): platelet-derived growth factor D [K05450]
* PDGFC (112976710): platelet-derived growth factor C [K05450]
* INSRR (112969948): insulin receptor-related protein [K05086; EC 2.7.10.1]
* EGFR (112970678): epidermal growth factor receptor [K04361; EC 2.7.10.1]
* FGFR1 (112965467): fibroblast growth factor receptor 1 [K04362; EC 2.7.10.1]
* FGFR2 (112965209): fibroblast growth factor receptor 2 isoform X1 [K05093; EC 2.7.10.1]
* FGFR3 (112965516): fibroblast growth factor receptor 3 [K05094; EC 2.7.10.1]
* FGFR4 (112964723): fibroblast growth factor receptor 4 isoform X1 [K05095; EC 2.7.10.1]
* PDGFRA (112974613): platelet-derived growth factor receptor alpha [K04363; EC 2.7.10.1]
* PDGFRB (112964785): platelet-derived growth factor receptor beta [K05089; EC 2.7.10.1]
* FN1 (112976562): fibronectin [K05717]
* ITGA1 (112964523): integrin alpha-1 [K06480]
* ITGA2 (112964516): integrin alpha-2 isoform X1 [K06481]
* ITGA2B (112961072): integrin alpha-IIb [K06476]
* ITGA3 (112969011): integrin alpha-3 [K06482]
* ITGA4 (112977985): integrin alpha-4 [K06483]
* ITGA6 (112963910): integrin alpha-6 isoform X1 [K06485]
* ITGA8 (112967005): integrin alpha-8 [K06584]
* ITGA9 (112967139): integrin alpha-9 [K06585]
* ITGA10 (112975544): integrin alpha-10 [K06586]
* ITGA11 (112963556): integrin alpha-11 [K06587]
* ITGAV (112960635): integrin alpha-V isoform X1 [K06487]
* ITGAE (112960741): integrin alpha-E [K06524]
* ITGB1 (112963211): integrin beta-1 isoform X1 [K05719]
* ITGB2 (112975117): integrin beta-2 isoform X1 [K06464]
* ITGB3 (112962770): integrin beta-3 [K06493]
* ITGB4 (112977771): integrin beta-4 isoform X1 [K06525]
* ITGB5 (112973848): integrin beta-5 isoform X1 [K06588]
* ITGB6 (112972012): integrin beta-6 isoform X1 [K06589]
* ITGB8 (112971815): integrin beta-8 [K06591]
* KNG1 (112968595): kininogen-1 [K03898]
* BDKRB1 (112972743): B1 bradykinin receptor [K03915]
* BDKRB2 (112972740): B2 bradykinin receptor [K03916]
* CHRM2 (112974693): muscarinic acetylcholine receptor M2 [K04130]
* CHRM3 (112973942): muscarinic acetylcholine receptor M3 [K04131]
* CHRM4 (112977828): muscarinic acetylcholine receptor M4 [K04132]
* CHRM5 (112971041): muscarinic acetylcholine receptor M5 [K04133]
* C5 (112964306): complement C5 [K03994]
* C6 (112962186): complement component C6 [K03995]
* C7 (112962178): complement component C7 [K03996]
* C8A (112967657): complement component C8 alpha chain [K03997]
* C8B (112967658): complement component C8 beta chain [K03998]
* C8G (112969755): complement component C8 gamma chain [K03999]
* C9 (112962175): complement component C9 isoform X1 [K04000]
* GNA12 (112974274): guanine nucleotide-binding protein subunit alpha-12 isoform X1 [K04346]
* GNA13 (112966899): guanine nucleotide-binding protein subunit alpha-13 [K04639]
* GNG12 (112970312): guanine nucleotide-binding protein G(I)/G(S)/G(O) subunit gamma-12 [K04347]
* FGD3 (112971334): FYVE, RhoGEF and PH domain-containing protein 3 isoform X1 [K05722]
* PTK2 (112962424): focal adhesion kinase 1 isoform X1 [K05725; EC 2.7.10.2]
* BCAR1 (112978255): breast cancer anti-estrogen resistance protein 1 [K05726]
* CRKL (112970583): crk-like protein [K04438]
* CRK (112960674): adapter molecule crk isoform X1 [K04438]
* DOCK1 (112966038): dedicator of cytokinesis protein 1 [K13708]
* SRC (112971417): proto-oncogene tyrosine-protein kinase Src [K05704; EC 2.7.10.2]
* SOS2 (112961175): son of sevenless homolog 2 [K03099]
* SOS1 (112973187): son of sevenless homolog 1 isoform X1 [K03099]
* HRAS (112962697): GTPase HRas [K02833]
* 112964650: GTPase HRas-like [K07827]
* KRAS (112966580): GTPase KRas isoform X1 [K07827]
* NRAS (112971673): GTPase NRas isoform X1 [K07828]
* RRAS2 (112968480): ras-related protein R-Ras2 isoform X1 [K07830]
* MRAS (112973849): ras-related protein M-Ras isoform X1 [K07831]
* ARHGEF6 (112974077): rho guanine nucleotide exchange factor 6 isoform X1 [K05729]
* PIK3CA (112963723): phosphatidylinositol 4,5-bisphosphate 3-kinase catalytic subunit alpha isoform isoform X1 [K00922; EC 2.7.1.153]
* PIK3CD (112970036): phosphatidylinositol 4,5-bisphosphate 3-kinase catalytic subunit delta isoform isoform X1 [K00922; EC 2.7.1.153]
* PIK3CB (112972913): phosphatidylinositol 4,5-bisphosphate 3-kinase catalytic subunit beta isoform [K00922; EC 2.7.1.153]
* PIK3R1 (112969925): phosphatidylinositol 3-kinase regulatory subunit alpha isoform X1 [K02649]
* 112976037: phosphatidylinositol 3-kinase regulatory subunit gamma isoform X1 [K02649]
* PIK3R2 (112966717): phosphatidylinositol 3-kinase regulatory subunit beta [K02649]
* VAV2 (112964341): guanine nucleotide exchange factor VAV2 isoform X1 [K05730]
* VAV3 (112976534): guanine nucleotide exchange factor VAV3 [K05730]
* VAV1 (112960891): proto-oncogene vav [K05730]
* TIAM1 (112971857): T-lymphoma invasion and metastasis-inducing protein 1 [K05731]
* BRAF (112974680): serine/threonine-protein kinase B-raf isoform X1 [K04365; EC 2.7.11.1]
* RAF1 (112966394): RAF proto-oncogene serine/threonine-protein kinase isoform X1 [K04366; EC 2.7.11.1]
* MOS (112973083): proto-oncogene serine/threonine-protein kinase mos [K04367; EC 2.7.11.1]
* MAP2K1 (112970007): dual specificity mitogen-activated protein kinase kinase 1 isoform X1 [K04368; EC 2.7.12.2]
* MAP2K2 (112972305): dual specificity mitogen-activated protein kinase kinase 2 [K04369; EC 2.7.12.2]
* MAPK1 (112978378): mitogen-activated protein kinase 1 isoform X1 [K04371; EC 2.7.11.24]
* AKT1 (112970977): RAC-alpha serine/threonine-protein kinase isoform X1 [K04456; EC 2.7.11.1]
* AKT2 (112960994): RAC-beta serine/threonine-protein kinase [K04456; EC 2.7.11.1]
* AKT3 (112973733): RAC-gamma serine/threonine-protein kinase isoform X1 [K04456; EC 2.7.11.1]
* RGCC (112962614): regulator of cell cycle RGCC [K26108]
* 112969162: regulator of cell cycle RGCC-like [K26108]
* ARHGEF1 (112971738): rho guanine nucleotide exchange factor 1 [K12330]
* ARHGEF12 (112969584): rho guanine nucleotide exchange factor 12 isoform X1 [K07532]
* ARHGAP35 (112963741): rho GTPase-activating protein 35 [K05732]
* RHOA (112975194): transforming protein RhoA [K04513]
* RAC1 (112974255): ras-related C3 botulinum toxin substrate 1 [K04392]
* RAC2 (112969352): ras-related C3 botulinum toxin substrate 2 isoform X1 [K07860]
* RAC3 (112974771): ras-related C3 botulinum toxin substrate 3 [K07861]
* CDC42 (112966852): cell division control protein 42 homolog [K04393]
* PAK1 (112972081): serine/threonine-protein kinase PAK 1 [K04409; EC 2.7.11.1]
* PAK2 (112972247): serine/threonine-protein kinase PAK 2 isoform X1 [K04410; EC 2.7.11.1]
* PAK3 (112975771): serine/threonine-protein kinase PAK 3 [K05733; EC 2.7.11.1]
* PAK4 (112962251): serine/threonine-protein kinase PAK 4 [K05734; EC 2.7.11.1]
* PAK5 (112965311): serine/threonine-protein kinase PAK 5 [K05736; EC 2.7.11.1]
* PAK6 (112969667): serine/threonine-protein kinase PAK 6 isoform X1 [K05735; EC 2.7.11.1]
* ARHGEF7 (112967172): rho guanine nucleotide exchange factor 7 isoform X1 [K13710]
* GIT1 (112960747): ARF GTPase-activating protein GIT1 [K05737]
* ROCK1 (112962444): rho-associated protein kinase 1 isoform X1 [K04514; EC 2.7.11.39]
* ROCK2 (112972425): rho-associated protein kinase 2 isoform X1 [K17388; EC 2.7.11.39]
* MYLK2 (112961486): myosin light chain kinase 2, skeletal/cardiac muscle [K00907; EC 2.7.11.18]
* MYLK (112973819): myosin light chain kinase, smooth muscle isoform X1 [K00907; EC 2.7.11.18]
* PPP1CA (112967082): serine/threonine-protein phosphatase PP1-alpha catalytic subunit [K06269; EC 3.1.3.16]
* PPP1CC (112962507): serine/threonine-protein phosphatase PP1-gamma catalytic subunit isoform X1 [K06269; EC 3.1.3.16]
* PPP1CB (112962905): serine/threonine-protein phosphatase PP1-beta catalytic subunit [K06269; EC 3.1.3.16]
* PPP1R12A (112963277): protein phosphatase 1 regulatory subunit 12A isoform X1 [K06270]
* PPP1R12B (112965075): protein phosphatase 1 regulatory subunit 12B isoform X1 [K12329]
* MYL2 (112962520): myosin regulatory light chain 2, ventricular/cardiac muscle isoform [K10351]
* MYL5 (112972073): myosin light chain 5 [K12753]
* MYL7 (112971209): myosin regulatory light chain 2, atrial isoform [K12754]
* MYL9 (112968470): myosin regulatory light polypeptide 9 [K12755]
* MYL10 (112965010): myosin regulatory light chain 10 [K12756]
* 112968356: myosin regulatory light chain 2, smooth muscle minor isoform [K12757]
* 112968357: myosin regulatory light chain 2, smooth muscle minor isoform-like [K12757]
* 112961581: LOW QUALITY PROTEIN: myosin regulatory light chain 2, skeletal muscle isoform-like [K12758]
* MYH10 (112970849): myosin-10 [K10352]
* MYH11 (112971331): myosin-11 isoform X1 [K10352]
* MYH9 (112971477): myosin-9 [K10352]
* DIAPH1 (112968409): protein diaphanous homolog 1 isoform X1 [K05740]
* DIAPH2 (112974080): protein diaphanous homolog 2 isoform X1 [K05741]
* SLC9A1 (112964377): sodium/hydrogen exchanger 1 [K05742]
* PIP5K1B (112969813): phosphatidylinositol 4-phosphate 5-kinase type-1 beta isoform X1 [K00889; EC 2.7.1.68]
* PIP5K1C (112967598): phosphatidylinositol 4-phosphate 5-kinase type-1 gamma isoform X1 [K00889; EC 2.7.1.68]
* PIP5K1A (112974559): phosphatidylinositol 4-phosphate 5-kinase type-1 alpha isoform X1 [K00889; EC 2.7.1.68]
* PIP4K2B (112969504): phosphatidylinositol 5-phosphate 4-kinase type-2 beta isoform X1 [K00920; EC 2.7.1.149]
* PIP4K2A (112965705): phosphatidylinositol 5-phosphate 4-kinase type-2 alpha isoform X1 [K00920; EC 2.7.1.149]
* PIP4K2C (112961594): phosphatidylinositol 5-phosphate 4-kinase type-2 gamma [K00920; EC 2.7.1.149]
* PIKFYVE (112977045): 1-phosphatidylinositol 3-phosphate 5-kinase isoform X1 [K00921; EC 2.7.1.150]
* LIMK1 (112965051): LIM domain kinase 1 [K05743; EC 2.7.11.1]
* LIMK2 (112970575): LIM domain kinase 2 isoform X1 [K05744; EC 2.7.11.1]
* DIAPH3 (112973539): protein diaphanous homolog 3 [K05745]
* BAIAP2 (112973739): brain-specific angiogenesis inhibitor 1-associated protein 2 isoform X1 [K05627]
* ENAH (112963434): protein enabled homolog isoform X1 [K05746]
* WASL (112960474): neural Wiskott-Aldrich syndrome protein [K23612]
* WASF2 (112964433): wiskott-Aldrich syndrome protein family member 2 isoform X1 [K05748]
* CYFIP2 (112964742): cytoplasmic FMR1-interacting protein 2 isoform X1 [K05749]
* CYFIP1 (112976972): cytoplasmic FMR1-interacting protein 1 isoform X1 [K05749]
* NCKAP1L (112975375): nck-associated protein 1-like [K05750]
* NCKAP1 (112977988): nck-associated protein 1 [K05750]
* ABI2 (112976636): abl interactor 2 [K05751]
* BRK1 (112975189): protein BRICK1 [K05752]
* WASF1 (112969112): wiskott-Aldrich syndrome protein family member 1 [K05753]
* ACTR2 (112973164): actin-related protein 2 isoform X1 [K17260]
* ACTR3 (112977084): actin-related protein 3 [K18584]
* ACTR3B (112978287): actin-related protein 3B isoform X1 [K18584]
* ARPC1A (112974332): actin-related protein 2/3 complex subunit 1A isoform X1 [K05757]
* ARPC1B (112974377): actin-related protein 2/3 complex subunit 1B [K05757]
* ARPC2 (112971999): actin-related protein 2/3 complex subunit 2 [K05758]
* ARPC3 (112962487): actin-related protein 2/3 complex subunit 3 isoform X1 [K05756]
* ARPC4 (112976624): actin-related protein 2/3 complex subunit 4 [K05755]
* ARPC5 (112964596): actin-related protein 2/3 complex subunit 5 [K05754]
* ARPC5L (112977449): actin-related protein 2/3 complex subunit 5-like protein [K05754]
* ACTG1 (112966901): actin, cytoplasmic 2 [K05692]
* 112967343: actin, cytoplasmic type 5 [K05692]
* ACTB (112974241): actin, cytoplasmic 1 [K05692]
* PFN2 (112965801): profilin-2 [K05759]
* PFN3 (112966445): profilin-3 [K05759]
* PFN4 (112967198): profilin-4 isoform X1 [K05759]
* PXN (112970612): paxillin [K05760]
* EZR (112971549): ezrin isoform X1 [K08007]
* RDX (112968347): radixin isoform X1 [K05762]
* MSN (112966315): moesin [K05763]
* TMSB4X (112964604): thymosin beta-4 [K05764]
* 112964779: thymosin beta-12-like [K05764]
* CFL2 (112977939): cofilin-2 [K05765]
* SSH2 (112960745): protein phosphatase Slingshot homolog 2 [K05766; EC 3.1.3.16, 3.1.3.48]
* SSH3 (112966969): protein phosphatase Slingshot homolog 3 [K05766; EC 3.1.3.16, 3.1.3.48]
* SSH1 (112963366): protein phosphatase Slingshot homolog 1 isoform X1 [K05766; EC 3.1.3.16, 3.1.3.48]
* VCL (112961021): vinculin isoform X1 [K05700]
* IQGAP1 (112976285): ras GTPase-activating-like protein IQGAP1 isoform X1 [K16848]
* IQGAP3 (112969971): ras GTPase-activating-like protein IQGAP3 [K05767]
* IQGAP2 (112967052): ras GTPase-activating-like protein IQGAP2 isoform X1 [K05767]
* GSN (112964227): gelsolin [K05768]
* SCIN (112968254): adseverin [K05768]
* ACTN4 (112961645): alpha-actinin-4 [K05699]
* ACTN1 (112963661): alpha-actinin-1 isoform X1 [K05699]
* APC2 (112965605): adenomatous polyposis coli protein 2 [K02085]
* APC (112963118): adenomatous polyposis coli protein isoform X1 [K02085]
* SPATA13 (112966129): spermatogenesis-associated protein 13 isoform X1 [K05769]
